Sulfur relay system - Haloplanus rallus
KEGG pathway hra04122
Organism: Haloplanus rallus (Prokaryotes > Archaea > Methanobacteriota > Haloplanus)
The steps and any description are KEGG's general ones. This genome's genes are matched to them by orthology.
Class: Genetic Information Processing > Folding, sorting and degradation

## Interactions and regulation (reference wiring, genes placed by orthology)
* Key: -> activation, -| inhibition, => induced expression, =| repressed expression, --- binding, -+- dissociation, ..> indirect effect, -/- lost interaction, ... state change.
* EI982_03700 [iscS] -> EI982_12570 [TST]/EI982_12575 [TST]
* EI982_08145 [moaD]/EI982_10725 [moaD]/EI982_14825 [moaD] -> EI982_10455 [MOCS2B]
* EI982_03700 [iscS] -> EI982_06315 [thiI]

## Genes
* EI982_03700: cysteine desulfurase [K04487; EC 2.8.1.7]
* EI982_12570: sulfurtransferase [K01011; EC 2.8.1.1, 2.8.1.2]
* EI982_12575: sulfurtransferase [K01011; EC 2.8.1.1, 2.8.1.2]
* EI982_10455: molybdopterin synthase [K03635; EC 2.8.1.12]
* moaA (EI982_01825): GTP 3',8-cyclase MoaA [K03639; EC 4.1.99.22]
* EI982_08145: MoaD/ThiS family protein [K03636]
* EI982_10725: MoaD/ThiS family protein [K03636]
* EI982_14825: MoaD/ThiS family protein [K03636]
* moaC (EI982_16410): cyclic pyranopterin monophosphate synthase MoaC [K03637; EC 4.6.1.17]
* EI982_15645: molybdenum cofactor biosynthesis protein MoaB [K03638; EC 2.7.7.75]
* EI982_06315: tRNA sulfurtransferase [K03151; EC 2.8.1.4]
